# Secondary metabolism > terpenoids > carotenoid biosynthesis > apocarotenoids > zaxinone synthase (ZAS)

Organism: Cucumis sativus
Source: MapMan bin assignment (MapMan store resource 536)

Genes assigned to this bin (1):
- csav3_3g048570

Identifier: 9.1.6.3.3
Parent bin: Secondary metabolism > terpenoids > carotenoid biosynthesis > apocarotenoids
